Disease: Paragangliomas with Sensorineural Hearing Loss
Species: Mus musculus
Database: Rat Genome Database disease ontology annotations
Identifier: DOID:9006360
Synonyms: Paragangliomas 1, with or without deafness; PARAGANGLIOMAS 1 WITH SENSORINEURAL HEARING LOSS
Parent terms: is a pheochromocytoma/paraganglioma syndrome 1; is a sensorineural hearing loss
Evidence codes: ISO sequence orthology

Genes annotated directly (1):
- Sdhd (succinate dehydrogenase complex, subunit D, integral membrane protein): ISO from ClinVar PMID:11391796
